Organism: Erythranthe guttata. PlantSEED functional roles with their genes and reactions; genes were assigned by protein similarity to curated Arabidopsis enzymes.

3-methyl-2-oxobutanoate hydroxymethyltransferase (EC 2.1.2.11)
  genes: Migut.B01799.1
  H2O + 3-Methyl-2-oxobutanoate + 5-10-Methylenetetrahydrofolate <=> Tetrahydrofolate + 2-Dehydropantoate
Pantoate--beta-alanine ligase (EC 6.3.2.1)
  genes: Migut.D00523.1, Migut.I00044.1
  ATP + beta-Alanine + Pantoate <=> PPi + AMP + H+ + PAN
Pantothenate kinase type II, eukaryotic (EC 2.7.1.33)
  genes: Migut.L01456.1, Migut.I00003.1
  ATP + PAN <=> ADP + H+ + 4-phosphopantothenate
Phosphopantothenoylcysteine synthetase (EC 6.3.2.5)
  genes: Migut.C00215.1
  CTP + L-Cysteine + 4-phosphopantothenate => PPi + CMP + H+ + (R)-4'-Phosphopantothenoyl-L-cysteine
Phosphopantothenoylcysteine decarboxylase (EC 4.1.1.36)
  genes: Migut.C01237.1, Migut.C00391.1, Migut.O00902.1, Migut.N00872.1
  H+ + (R)-4'-Phosphopantothenoyl-L-cysteine => CO2 + Phosphopantetheine
Phosphopantetheine adenylyltransferase, type II eukaryotic (EC 2.7.7.3)
  genes: Migut.H00962.1
  ATP + H+ + Phosphopantetheine <=> PPi + Dephospho-CoA
Dephospho-CoA kinase (EC 2.7.1.24)
  genes: Migut.I00105.1
  ATP + Dephospho-CoA <=> ADP + CoA + H+

PlantSEED subsystem: Pantothenate and CoA biosynthesis.
Class: Cofactors
MetaCyc pathways covered: coenzyme A biosynthesis I (prokaryotic); phosphopantothenate biosynthesis I